EMBL GEMs Thioalkalivibrio paradoxus ARh 1, a genome-scale metabolic model of Thioalkalivibrio paradoxus ARh 1: subsystems with one or two reactions
The model file names no subsystems; reactions are grouped by the subsystem or pathway that their identifiers have in BiGG, VMH, KEGG or MetaCyc, so a group may be only a fragment of its pathway.

- Succinyl-CoA + 3-Oxoadipate -> 3-Oxoadipyl-CoA + Succinate in the cytosol. 3-oxoadipate CoA-transferase (EC 2.8.3.6), no gene assigned.
Subsystem: Aromatic Compounds Degradation, B Ketoadipate pathway

- Coenzyme A + 3-Oxoadipyl-CoA -> Acetyl-CoA + Succinyl-CoA in the cytosol. 3-oxoadipyl-CoA thiolase (EC 2.3.1.174), encoded by WP_006747842.1 or WP_006748180.1.
Subsystem: Benzoate degradation

- N-Acetyl-D-glucosamine 6-phosphate <-> N-Acetyl-D-glucosamine 1-phosphate in the cytosol. Phosphoacetylglucosamine mutase (EC 5.4.2.3), no gene assigned.
Subsystem: Aminosugars metabolism

- Adenosine + GTP -> AMP + GDP + H+ in the cytosol. Adenosine kinase, encoded by WP_006748899.1.
- Adenosine + DGTP -> AMP + DGDP + H+ in the cytosol. Adenosine kinase, encoded by WP_006748899.1.
Subsystem: Purine synthesis

- 5-amino-1-(5-phospho-D-ribosyl)imidazole + H2O -> 4-Amino-5-hydroxymethyl-2-methylpyrimidine + Glycolaldehyde + 0.5 O2 + Phosphate in the cytosol. 4 amino 5 hydroxymethyl 2 methylpyrimidine synthetase, encoded by WP_006746636.1.
Subsystem: Coenzymes and prosthetic groups

- 5-amino-1-(5-phospho-D-ribosyl)imidazole + ATP + CO2 + H2O -> 5-amino-1-(5-phospho-D-ribosyl)imidazole-4-carboxylate + ADP + 2 H+ + Phosphate in the cytosol. Phosphoribosylaminoimidazole carboxylase  ATP dependent, encoded by WP_006746908.1 and WP_006746909.1.
Subsystem: Purine metabolism (De novo)

- 2-Oxoglutarate + D-Alanine <-> D-Glutamate + Pyruvate in the cytosol. D-alanine transaminase (EC 2.6.1.21), encoded by WP_006748605.1.
Subsystem: Stickland Reaction

- D-Glyceraldehyde + H+ + Nicotinamide adenine dinucleotide phosphate - reduced -> Glycerol + Nicotinamide adenine dinucleotide phosphate in the cytosol. Alcohol dehydrogenase  glycerol  NADP (EC 1.1.1.72), encoded by WP_006746349.1.
Subsystem: Glycerolipid metabolism

- 2-Demethylmenaquinone 8 + S-Adenosyl-L-methionine + H+ -> S-Adenosyl-L-homocysteine + Menaquinol 8 in the cytosol. S-adenosylmethione:2-demthylmenaquinone methyltransferase (menaquinone 8), encoded by WP_006748469.1.
Subsystem: Ubiquinone Biosynthesis

- CMP + H+ + H2O -> Ammonium + UMP in the cytosol. CMP deaminase (EC 3.5.4.12), encoded by WP_006748358.1 or WP_084222607.1.
- H+ + H2O + 5-Methylcytosine <-> Ammonium + Thymine in the cytosol. 5-Methylcytosine aminohydrolase (EC 3.5.4.1), encoded by WP_006748175.1.
Subsystem: Nucleotide Metabolism

- GTP + 3 H2O -> Formate + 2 H+ + Diphosphate + 2 5 Diamino 6 hydroxy 4 5 phosphoribosylamino pyrimidine in the cytosol. GTP cyclohydrolase II, encoded by WP_006747758.1 or WP_006748814.1.
- H+ + H2O + 2 5 Diamino 6 hydroxy 4 5 phosphoribosylamino pyrimidine -> 5-Amino-6-(5'-phosphoribosylamino)uracil + Ammonium in the cytosol. Diaminohydroxyphosphoribosylaminopyrimidine deaminase, encoded by WP_006748816.1.
Subsystem: Riboflavin metabolism

- Flavin adenine dinucleotide reduced + Menaquinone 6 -> Flavin adenine dinucleotide oxidized + Menaquinol 6 in the cytosol. FADOX, no gene assigned.
Subsystem: Respiratory chain

- D-Fructose 1-phosphate <-> Dihydroxyacetone phosphate + D-Glyceraldehyde in the cytosol. D Fructose 1 phosphate D glyceraldehyde 3 phosphate lyase (EC 4.1.2.13), no gene assigned.
Subsystem: Fructose and mannose metabolism

- Formate + Nicotinamide adenine dinucleotide -> CO2 + Nicotinamide adenine dinucleotide - reduced in the cytosol. Formate dehydrogenase (EC 1.2.1.2), encoded by WP_006747971.1 and WP_006747972.1 and WP_006747973.1.
Subsystem: Methane metabolism

- CO2 + H+ + Ferredoxin (reduced form 4:2) -> Formate + Ferredoxin (oxidized form 4:2) in the cytosol. Formate Dehydrogenase(Ferredoxin dependent), encoded by WP_006746174.1.
Subsystem: Wood Ljungadhl Pathway

- H2O + Formamide -> Formate + Ammonium in the cytosol. FORAMD (EC 3.5.1.49), encoded by WP_006748066.1.
Subsystem: Carbohydrates and related molecules

- Flavin adenine dinucleotide oxidized + Glycerol 3-phosphate -> Dihydroxyacetone phosphate + Flavin adenine dinucleotide reduced in the cytosol. Glycerol-3-phosphate dehydrogenase (FAD) (EC 1.1.99.5), encoded by WP_006747266.1 or WP_006749157.1.
- CO2 + H2O + D-Ribulose 1,5-bisphosphate -> 2 3-Phospho-D-glycerate + 2 H+ in the cytosol. Ribulose-bisphosphate carboxylase (EC 4.1.1.39), encoded by WP_006748371.1 and WP_006748372.1.
Subsystem: Central Metabolism

- Flavin adenine dinucleotide oxidized [cytosol] + D-Gluconate [periplasm] <-> Flavin adenine dinucleotide reduced [cytosol] + 2-Dehydro-D-gluconate [periplasm]. GADktpp (EC 1.1.99.3), encoded by WP_006745932.1 and WP_006746446.1.
Subsystem: Glycolysis

- 5 L Glutamyl L alanine -> L-Alanine + 5-Oxoproline in the cytosol. GGLUCT2, no gene assigned.
Subsystem: Membrane Metabolism

- Glycolate + O2 -> Glyoxylate + Hydrogen peroxide in the cytosol. Glycolate oxidase (EC 1.1.3.15), encoded by WP_006748560.1 or (WP_006748569.1 and WP_006748570.1 and WP_006748571.1).
Subsystem: Glyoxylate and dicarboxylate metabolism

- (R)-S-Lactoylglutathione <-> Reduced glutathione + Methylglyoxal in the cytosol. Glyoxalase I; Ni-dependent (EC 4.4.1.5), no gene assigned.
- ATP + D-Ribulose 5-phosphate -> ADP + H+ + D-Ribulose 1,5-bisphosphate in the cytosol. Phosphoribulokinase (EC 2.7.1.19), no gene assigned.
Subsystem: Calvin cycle/Pentose phosphate pathway

- Reduced glutathione + H2O -> Cys-Gly + L-Glutamate in the cytosol. Glutathione hydralase (periplasmic) (EC 3.4.19, 3.4.19.13), encoded by WP_006747759.1.
- ATP + 2 H2O + 5-Oxoproline -> ADP + L-Glutamate + H+ + Phosphate in the cytosol. 5-Oxoproline amidohydrolase (ATP-hydrolysing) (ir) (EC 3.5.2.9), encoded by WP_006747320.1.
Subsystem: Glutathione metabolism

- L-Alanine + Reduced glutathione -> Cys-Gly + 5 L Glutamyl L alanine in the cytosol. G glutamyltransferase (EC 2.3.2.2), encoded by WP_006746624.1.
Subsystem: Other Amino Acid Metabolism

- CO2 + H2O <-> H+ + Bicarbonate in the cytosol. HCO3 equilibration reaction (EC 4.2.1.1), encoded by WP_006748201.1 (can also be spontaneous).
Subsystem: Butanoate metabolism

- Potassium [cytosol] + H+ [extracellular space] -> H+ [cytosol] + Potassium [extracellular space]. Potassium transport out via proton antiport, encoded by WP_006749076.1 or WP_006749077.1 or WP_006749080.1 or WP_006749081.1 or WP_006749082.1 or WP_025367271.1.
Subsystem: Channel-type facilitator

- 2-C-methyl-D-erythritol 2,4-cyclodiphosphate + H+ -> 1-hydroxy-2-methyl-2-(E)-butenyl 4-diphosphate + H2O in the cytosol. 2C-methyl-D-erythritol 2,4 cyclodiphosphate dehydratase, encoded by WP_025367289.1.
Subsystem: Polyprenyl Metabolism

- 2-C-methyl-D-erythritol 2,4-cyclodiphosphate + Nicotinamide adenine dinucleotide phosphate - reduced -> 1-hydroxy-2-methyl-2-(E)-butenyl 4-diphosphate + H2O + Nicotinamide adenine dinucleotide phosphate in the cytosol. 2C-methyl-D-erythritol 2,4 cyclodiphosphate dehydratase, encoded by WP_025367289.1.
Subsystem: Terpenoid backbone biosynthesis

- H+ + Nicotinamide adenine dinucleotide phosphate - reduced + 0.5 O2 -> H2O + Nicotinamide adenine dinucleotide phosphate in the cytosol. Mehler reaction (EC 1.6.3.2), encoded by WP_006746718.1.
Subsystem: Photosynthesis

- Maltoheptaose -> Maltooligosyltrehalose in the cytosol. MOTS, encoded by WP_006748056.1.
- H2O + Maltooligosyltrehalose -> Maltopentaose + Trehalose in the cytosol. MOTH, encoded by WP_006748055.1.
Subsystem: Sugar Metabolism

- H+ + Ammonia <-> Ammonium in the cytosol. Ammomnium proton dissociation, spontaneous (no gene).
Subsystem: Other

- ATP + H2O -> ADP + H+ + Phosphate in the cytosol. Nucleoside-triphosphatase (ATP) (EC 3.6.4.9), encoded by WP_006747870.1 or WP_006748495.1 or WP_006748515.1.
- ATP + H2O -> ADP + H+ + Phosphate in the cytosol. ATP maintenance requirement (EC 3.6.1.15, 3.6.1.3, 3.6.1.5), spontaneous (no gene).
Subsystem: Biomass and maintenance functions

- DTDP-L-rhamnose + Undecaprenyl diphospho N-acetyl-glucosamine -> DTDP + H+ + Rhamanosyl-N-acetylglucosamyl-undecaprenyl diphosphate in the cytosol. Rhamnosyltransferase (LPS O16 antigen biosynthesis), encoded by WP_006748285.1.
Subsystem: Arabinogalactan biosynthesis

- H+ + Pyruvate + Lipoamide -> CO2 + S-Acetyldihydrolipoamide in the cytosol. Pyruvate dehydrogenase (lipoamide) (EC 1.2.4.1), encoded by WP_006747135.1.
- Coenzyme A + S-Acetyldihydrolipoamide <-> Acetyl-CoA + Dihydrolipoamide in the cytosol. Pyruvate dehydrogenase (dihydrolipoamide) reversible (EC 2.3.1.12), encoded by WP_006747136.1.
Subsystem: Gluconeogenesis

- ATP + Diphosphate -> ADP + Inorganic triphosphate in the cytosol. Polyphosphate kinase, encoded by WP_006746480.1 or WP_006748312.1.
- ATP + Phosphate -> ADP + Diphosphate in the cytosol. Polyphosphate kinase, encoded by WP_006746480.1.
Subsystem: Respiration

- O2 + D-Ribulose 1,5-bisphosphate -> 2-Phosphoglycolate + 3-Phospho-D-glycerate + 2 H+ in the cytosol. Ribulose-bisphosphate carboxylase (EC 4.1.1.39), encoded by WP_006748371.1 and WP_006748372.1.
Subsystem: Carbon fixation

- ATP + H+ + Sulfate -> Adenosine 5'-phosphosulfate + Diphosphate in the cytosol. Sulfate adenylyltransferase (EC 2.7.7.4), encoded by WP_006746314.1.
Subsystem: Nucleotides

- L-Serine -> H+ + Pyruvate + Ammonia in the cytosol. SER AL (EC 4.3.1.19), encoded by WP_006748008.1.
Subsystem: Glycine, serine and threonine metabolism

- Fe2+ + Sirohydrochlorin 2 -> 2 H+ + Siroheme in the cytosol. SHCHF2, encoded by WP_041483870.1.
Subsystem: Cofactor Metabolism

- D-Fructose 6-phosphate + UDPglucose -> H+ + Sucrose 6-phosphate + UDP in the cytosol. Sucrose phosphate synthase (EC 2.4.1.14), encoded by WP_006746867.1.
- H2O + Sucrose 6-phosphate -> Phosphate + Sucrose in the cytosol. Sucrose-phosphate phosphatase (EC 3.1.3.24), encoded by WP_006746683.1.
Subsystem: Glycogen and sucrose metabolism

- Pyruvate + L-Serine <-> L-Alanine + Hydroxypyruvate in the cytosol. Serine-pyruvate aminotransferase (EC 2.6.1.51), no gene assigned.
Subsystem: Alanine, aspartate and glutamate metabolism

- 4 H+ + Succinyl-CoA + Benzoate <-> Succinate + Benzoyl-CoA in the cytosol. Succinyl:benzoate CoA transferase, encoded by WP_006748836.1.
- 4-Hydroxybenzoate + Succinyl-CoA <-> Succinate + 4 hydroxybenoyl CoA in the cytosol. Succinyl:4-hydroxybenzoate CoA transferase, encoded by WP_006748836.1.
Subsystem: Aromatic Compound degradation

- Hydrogen peroxide + Reduced thioredoxin -> 2 H2O + Oxidized thioredoxin in the cytosol. Hydrogen peroxide reductase (thioredoxin) (EC 1.11.1.16), encoded by (WP_006746076.1 and WP_006746306.1) or (WP_006746076.1 and WP_006746676.1).
Subsystem: Cofactor and Prosthetic Group Metabolism

- 2-Oxoglutarate + L-Tryptophan <-> L-Glutamate + Indolepyruvate in the cytosol. Tryptophan transaminase (EC 2.6.1.27), encoded by WP_006746390.1.
Subsystem: Tryptophan metabolism

- H2O + UDP-N-acetyl-D-glucosamine -> N-Acetyl-D-mannosamine + H+ + UDP in the cytosol. UDP-N-acetyl-D-glucosamine 2-epimerase (Hydrolysis) (EC 5.1.3.7), encoded by WP_006749165.1.
Subsystem: Aminosugar metabolism